Organism: Naumannella halotolerans. Proteins placed by automatic annotation (unreviewed entries).

Sub-pathway: D-ribose 5-phosphate from beta-D-ribopyranose
Step 2 of 2: ribokinase (EC 2.7.1.15). Genes: rbsK (CLV29_0098, A0A4R7J830)
  D-ribose + ATP = D-ribose 5-phosphate + ADP + H(+) [RHEA:13697]

Pathway: D-ribose degradation (carbohydrate metabolism) in Naumannella halotolerans.
